Organism: Rhizopus delemar RA 99-880. Proteins placed by automatic annotation (unreviewed entries).

Sub-pathway: sulfite from sulfate
Step 1 of 3: sulfate adenylyltransferase (EC 2.7.7.4). Genes: MET3 (RO3G_02040, I1BMA6)
  sulfate + ATP + H(+) = adenosine 5'-phosphosulfate + diphosphate [RHEA:18133]
Step 1 of 3: sulfate adenylyltransferase (EC 2.7.7.4); adenylyl-sulfate kinase (EC 2.7.1.25). Genes: MET3 (RO3G_04299, I1BTR4)
  sulfate + ATP + H(+) = adenosine 5'-phosphosulfate + diphosphate [RHEA:18133]
  adenosine 5'-phosphosulfate + ATP = 3'-phosphoadenylyl sulfate + ADP + H(+) [RHEA:24152]
Step 2 of 3: adenylyl-sulfate kinase (EC 2.7.1.25). Genes: RO3G_03035 (I1BQ51)
  adenosine 5'-phosphosulfate + ATP = 3'-phosphoadenylyl sulfate + ADP + H(+) [RHEA:24152]

Pathway: hydrogen sulfide biosynthesis (sulfur metabolism) in Rhizopus delemar RA 99-880.
